A/V-type ATP synthase in Candidatus Nitrosopelagicus brevis CN25

Genome GCF_000812185.1 (Nitrososphaerota); 7 of 8 orthologous groups present.

- NtpA, Archaeal/vacuolar-type H+-ATPase catalytic subunit A/Vma1 (COG1155; EC 7.1.2.2): T478_RS06715 (WP_048106306.1, 592 aa)
  ATP + H2O + 4 H(+)(in) = ADP + phosphate + 5 H(+)(out)
- NtpB, Archaeal/vacuolar-type H+-ATPase subunit B/Vma2 (COG1156; EC 7.1.2.2): T478_RS06710 (WP_048106304.1, 460 aa)
  ATP + H2O + 4 H(+)(in) = ADP + phosphate + 5 H(+)(out)
- NtpI, Archaeal/vacuolar-type H+-ATPase subunit I/STV1 (COG1269; EC 7.1.2.2): T478_RS06725 (WP_238573686.1, 697 aa)
  ATP + H2O + 4 H(+)(in) = ADP + phosphate + 5 H(+)(out)
- NtpE, Archaeal/vacuolar-type H+-ATPase subunit E/Vma4 (COG1390; EC 7.1.2.2): T478_RS06720 (WP_048106309.1, 199 aa)
  ATP + H2O + 4 H(+)(in) = ADP + phosphate + 5 H(+)(out)
- NtpD, Archaeal/vacuolar-type H+-ATPase subunit D/Vma8 (COG1394; EC 7.1.2.2): T478_RS06705 (WP_048106297.1, 210 aa)
  ATP + H2O + 4 H(+)(in) = ADP + phosphate + 5 H(+)(out)
- NtpF, Archaeal/vacuolar-type H+-ATPase subunit F/Vma7 (COG1436; EC 7.1.2.2): T478_RS04395 (WP_048105480.1, 98 aa)
  ATP + H2O + 4 H(+)(in) = ADP + phosphate + 5 H(+)(out)
- NtpC, Archaeal/vacuolar-type H+-ATPase subunit C/Vma6 (COG1527; EC 7.1.2.2): T478_RS06755 (WP_048106330.1, 349 aa)
  ATP + H2O + 4 H(+)(in) = ADP + phosphate + 5 H(+)(out)
Not found in this genome: NtpH (COG2811)
